Organism: Petunia inflata
Source: PlantRegMap
Method: promoter scan with the factor's binding motif, no further support

Genes with the motif in their promoter (582):
Peinf101Scf01947g01057 Peinf101Scf00184g00010 Peinf101Scf01317g10024 Peinf101Scf00056g14002 Peinf101Scf00394g09010 Peinf101Scf01575g00012 Peinf101Scf00160g12009 Peinf101Scf00766g00009 Peinf101Scf02470g00018 Peinf101Scf00766g10030 Peinf101Scf05020g00038 Peinf101Scf00168t10001 Peinf101Scf01981g00024 Peinf101Scf00035t06006 Peinf101Scf01151g00021 Peinf101Scf02918g00019 Peinf101Scf00782g17040 Peinf101Scf01957g00011 Peinf101Scf02160g04002 Peinf101Scf00963t00001 Peinf101Scf01016g06009 Peinf101Scf00925g08015 Peinf101Scf00217g06022 Peinf101Scf00447g04020 Peinf101Scf00287g04016
Peinf101Scf00782g01005 Peinf101Scf02223g00019 Peinf101Scf00146g01007 Peinf101Scf04090g00024 Peinf101Scf00791g02028 Peinf101Scf20573g00006 Peinf101Scf02312g01032 Peinf101Scf00805g01027 Peinf101Scf00694g06019 Peinf101Scf09386g00003 Peinf101Scf00137g08009 Peinf101Scf01164g00005 Peinf101Ctg13777724g00004 Peinf101Scf00009g12003 Peinf101Scf00284g02003 Peinf101Scf01171g01002 Peinf101Scf01836g10019 Peinf101Scf18306g00007 Peinf101Scf01416g02026 Peinf101Scf01889g14023 Peinf101Scf00318g03004 Peinf101Scf02199g00009 Peinf101Scf00152g14002 Peinf101Scf10604g00010 Peinf101Scf02242g01004
Peinf101Scf05154g00010 Peinf101Scf00438g00002 Peinf101Scf20684t00001 Peinf101Scf04218g02028 Peinf101Scf01914g00003 Peinf101Scf00936g04013 Peinf101Scf01168g01018 Peinf101Scf01889g10037 Peinf101Scf01163g03015 Peinf101Scf01626g00008 Peinf101Scf00650g25034 Peinf101Scf00526g04016 Peinf101Scf00408g00024 Peinf101Scf01203g07004 Peinf101Scf00123g02003 Peinf101Scf00114g07011 Peinf101Scf01892g00007 Peinf101Scf01401g00008 Peinf101Scf00500g11022 Peinf101Scf01310g00017 Peinf101Scf00588g00015 Peinf101Scf01097g02016 Peinf101Scf02501g02013 Peinf101Scf04116g00008 Peinf101Scf00471g18036
Peinf101Scf00497g03003 Peinf101Scf03823g00003 Peinf101Scf00523g02040 Peinf101Scf10409g00008 Peinf101Scf17728g00003 Peinf101Scf01605g04010 Peinf101Scf01145g07001 Peinf101Scf00317t02001 Peinf101Scf05209g00003 Peinf101Scf01550g01015 Peinf101Scf00604g05015 Peinf101Scf00244g19004 Peinf101Scf02292g00011 Peinf101Scf00236g18012 Peinf101Scf01044g04060 Peinf101Scf02432g02017 Peinf101Scf00190g01009 Peinf101Scf07916g00002 Peinf101Scf00439g02016 Peinf101Scf00889g13027 Peinf101Scf00019g25010 Peinf101Scf00969g00008 Peinf101Scf00506g18001 Peinf101Scf00889g14045 Peinf101Scf01329g05003
Peinf101Scf00852g00010 Peinf101Scf01051g00002 Peinf101Scf00598g00043 Peinf101Scf00882g01017 Peinf101Scf00049g16056 Peinf101Scf00336g08023 Peinf101Scf00192g10048 Peinf101Scf00553g00017 Peinf101Scf00926g00009 Peinf101Scf00961g08042 Peinf101Scf01974g00010 Peinf101Scf02312g04064 Peinf101Scf01401g01043 Peinf101Scf00395g01028 Peinf101Scf01466g01026 Peinf101Scf00146g18044 Peinf101Scf00439g01012 Peinf101Scf01503g01022 Peinf101Scf00256g01013 Peinf101Scf01164g05020 Peinf101Scf00359g06035 Peinf101Scf00889g12010 Peinf101Scf02035g00038 Peinf101Scf00490g04001 Peinf101Scf00737t03001
Peinf101Scf00254g00011 Peinf101Scf04519g02063 Peinf101Scf01123g00001 Peinf101Scf00540g04024 Peinf101Scf00284g04028 Peinf101Scf00528g02006 Peinf101Scf00962g07044 Peinf101Scf01035g06003 Peinf101Scf00719g03002 Peinf101Scf01580g06030 Peinf101Scf00035t07001 Peinf101Scf02312g03027 Peinf101Scf00047g03004 Peinf101Scf01044g03033 Peinf101Scf01035g06014 Peinf101Scf00978g03015 Peinf101Scf10361g00009 Peinf101Scf02318g11062 Peinf101Scf01590g03007 Peinf101Scf01192g09053 Peinf101Ctg13560274g00001 Peinf101Scf00125g05004 Peinf101Scf09200g00011 Peinf101Scf00447g04018 Peinf101Scf03382g00056
Peinf101Scf02115g00006 Peinf101Scf00665g10024 Peinf101Scf02082g00027 Peinf101Scf00131t11001 Peinf101Scf00160g07007 Peinf101Scf00981g01038 Peinf101Scf00487g12003 Peinf101Scf00038g16005 Peinf101Scf02632g00002 Peinf101Scf00387g01010 Peinf101Scf02382g02031 Peinf101Scf00323g00007 Peinf101Scf01055g06005 Peinf101Scf01633g04033 Peinf101Scf00224g07002 Peinf101Scf00567g02053 Peinf101Scf00221g11017 Peinf101Scf00957g01004 Peinf101Scf00146g12034 Peinf101Scf02621g01041 Peinf101Scf01192g08027 Peinf101Scf01097g03013 Peinf101Scf00546g02004 Peinf101Scf00793g01002 Peinf101Scf00203g05005
Peinf101Scf01271g07028 Peinf101Scf04011g00001 Peinf101Scf01151g00015 Peinf101Scf00047g04025 Peinf101Scf04048g00001 Peinf101Scf00013g10003 Peinf101Scf00300g01003 Peinf101Scf00152g12005 Peinf101Scf01202g02003 Peinf101Scf04366g00009 Peinf101Scf00847g00003 Peinf101Scf00967g13007 Peinf101Scf02115g00029 Peinf101Scf04235g00002 Peinf101Scf03069g02007 Peinf101Scf00123g14012 Peinf101Scf00077g07006 Peinf101Scf00865g00001 Peinf101Scf00856g01008 Peinf101Scf00540g05014 Peinf101Scf02206g05006 Peinf101Scf00085g21007 Peinf101Scf01190g00011 Peinf101Scf00655g10007 Peinf101Scf00482g07020
Peinf101Scf03740t00010 Peinf101Scf01192g09064 Peinf101Scf00168t10002 Peinf101Scf00665g08031 Peinf101Scf00049g10004 Peinf101Scf00395g01007 Peinf101Scf00049g11030 Peinf101Scf02015g00023 Peinf101Scf00445g05015 Peinf101Scf00086g06007 Peinf101Scf00665g19001 Peinf101Scf01786g04004 Peinf101Scf00857g00010 Peinf101Scf01192t09001 Peinf101Scf01164g02008 Peinf101Scf00128g00015 Peinf101Scf00152g00014 Peinf101Scf00140g24019 Peinf101Scf00159g08021 Peinf101Scf00677g12020 Peinf101Ctg13818815g00003 Peinf101Scf01565g02019 Peinf101Scf00846g00024 Peinf101Scf00500g12016 Peinf101Scf00906g05006
Peinf101Scf00073g05002 Peinf101Scf00495g06009 Peinf101Scf01889g02030 Peinf101Scf00039g23006 Peinf101Ctg13479102g00001 Peinf101Scf03744g00005 Peinf101Scf02770g01013 Peinf101Scf01659g00023 Peinf101Scf16531g00001 Peinf101Scf03069g02003 Peinf101Scf03861g00016 Peinf101Scf04890g00020 Peinf101Scf00576g06001 Peinf101Scf01302g01013 Peinf101Scf00746g08004 Peinf101Scf00556g00005 Peinf101Scf01061g04009 Peinf101Scf01633g10032 Peinf101Scf00125g05013 Peinf101Scf00426g04012 Peinf101Scf00970g04001 Peinf101Scf00256g05002 Peinf101Scf04736g01017 Peinf101Scf00287g10021 Peinf101Scf00876g06026
Peinf101Scf02217g00010 Peinf101Scf00443g14010 Peinf101Scf00049t06001 Peinf101Scf00719g03004 Peinf101Scf00022g03020 Peinf101Scf00294g00011 Peinf101Scf01734g05024 Peinf101Scf01503g01021 Peinf101Scf00782g05024 Peinf101Scf10604g00007 Peinf101Scf00415g14016 Peinf101Scf00166g03007 Peinf101Scf00457g06017 Peinf101Scf01438g00015 Peinf101Scf00302g02011 Peinf101Scf00809g02028 Peinf101Scf00141g02012 Peinf101Scf00537g15010 Peinf101Scf00244g00019 Peinf101Scf01631g00025 Peinf101Scf02382g04021 Peinf101Scf00254g00014 Peinf101Scf00138g01012 Peinf101Scf00584g00002 Peinf101Scf00476g19030
Peinf101Ctg13766324g00005 Peinf101Scf01234g09040 Peinf101Scf04311g00026 Peinf101Scf00019g06018 Peinf101Scf01247g00012 Peinf101Scf00415g08005 Peinf101Scf01633g07001 Peinf101Scf00195g04005 Peinf101Scf08519g00013 Peinf101Scf00301g02005 Peinf101Scf01482g08020 Peinf101Scf02043g00014 Peinf101Scf05193g00014 Peinf101Scf07445g00005 Peinf101Scf04403g03056 Peinf101Scf00823g19012 Peinf101Scf01005g03020 Peinf101Scf00035g39019 Peinf101Scf01452g07018 Peinf101Scf01878g05023 Peinf101Scf00524g00005 Peinf101Scf01047g08006 Peinf101Scf01272g01010 Peinf101Scf00175g01039 Peinf101Scf00049g16020
Peinf101Scf00191g21001 Peinf101Scf01139g04001 Peinf101Scf00146g13031 Peinf101Scf01242g05007 Peinf101Scf00675g05010 Peinf101Scf00962g26063 Peinf101Scf01438g00007 Peinf101Ctg12767367g00002 Peinf101Scf00300g09001 Peinf101Scf01836g05026 Peinf101Scf00679g07005 Peinf101Scf00434g05005 Peinf101Scf00526g06017 Peinf101Scf01632g00004 Peinf101Scf00395g05050 Peinf101Scf01329t04001 Peinf101Scf03808g00001 Peinf101Scf00586g00015 Peinf101Scf01192g05007 Peinf101Scf00022g02026 Peinf101Scf00173g01003 Peinf101Scf00424g01005 Peinf101Scf00594g01025 Peinf101Scf00041g15006 Peinf101Scf01175g05034
Peinf101Scf00682g01068 Peinf101Scf01380g07027 Peinf101Scf02028g00006 Peinf101Scf00641t01001 Peinf101Scf00930g15008 Peinf101Scf03069g02004 Peinf101Scf00521g07003 Peinf101Scf00445g27015 Peinf101Scf02037g03005 Peinf101Scf03526g01023 Peinf101Scf01734g05028 Peinf101Scf07239g00024 Peinf101Scf00791g05007 Peinf101Scf04554g00008 Peinf101Scf01934g00008 Peinf101Scf06809g00013 Peinf101Scf00248g02009 Peinf101Scf00357g08012 Peinf101Scf00160g16001 Peinf101Scf01481g00005 Peinf101Scf01294g07058 Peinf101Scf02018g00018 Peinf101Scf03171g04043 Peinf101Scf02312g03020 Peinf101Scf01568g04009
Peinf101Scf02898g01023 Peinf101Scf05363g00004 Peinf101Scf00019g17030 Peinf101Scf00500g11017 Peinf101Scf00476g05009 Peinf101Scf10332g00003 Peinf101Scf00579g00016 Peinf101Scf06832g00002 Peinf101Scf00576g05014 Peinf101Scf00231g00009 Peinf101Scf00576g02014 Peinf101Scf01553g00012 Peinf101Scf00060g01011 Peinf101Scf00468g02023 Peinf101Scf00183g01010 Peinf101Scf01217g00017 Peinf101Scf01889g02006 Peinf101Scf00664g13021 Peinf101Scf01468g06001 Peinf101Scf01203g09013 Peinf101Scf02467g00012 Peinf101Scf00453g00013 Peinf101Scf01318g01004 Peinf101Scf01556g03030 Peinf101Scf00558g10018
Peinf101Scf00267g03009 Peinf101Scf04019g00006 Peinf101Scf01862g04044 Peinf101Scf05410g01046 Peinf101Scf00413g01023 Peinf101Scf00204g04003 Peinf101Scf03382g00048 Peinf101Scf00820g01015 Peinf101Scf00394g00002 Peinf101Scf01175g06020 Peinf101Scf01452g16030 Peinf101Scf01329g09016 Peinf101Scf00699g01018 Peinf101Scf00395g04020 Peinf101Scf00977g00010 Peinf101Scf00149g00001 Peinf101Scf01270g02002 Peinf101Scf03005g01001 Peinf101Scf00526g01019 Peinf101Scf01174g04004 Peinf101Scf01306g01029 Peinf101Scf00665g15038 Peinf101Scf00887g01022 Peinf101Scf00487g03004 Peinf101Scf01178g00009
Peinf101Scf01208g01018 Peinf101Scf03954g00001 Peinf101Scf01168g00017 Peinf101Scf00625g01013 Peinf101Scf01938g02008 Peinf101Scf00185g04019 Peinf101Scf00232g04012 Peinf101Scf01221g00015 Peinf101Scf00146g11024 Peinf101Ctg13487226g00004 Peinf101Scf00571g28004 Peinf101Scf01452g15020 Peinf101Scf00545g02010 Peinf101Scf00898g05055 Peinf101Scf04211g00004 Peinf101Scf03171g00007 Peinf101Scf01134g06001 Peinf101Scf05215g00003 Peinf101Scf00094g05017 Peinf101Scf00140g04004 Peinf101Scf04888g00012 Peinf101Scf03060g00024 Peinf101Scf02593g01047 Peinf101Scf03747g01028 Peinf101Scf01734g06053
Peinf101Scf00926g03010 Peinf101Scf01327g00003 Peinf101Scf00037g09002 Peinf101Scf05021g00016 Peinf101Scf01192g05052 Peinf101Scf00457g13014 Peinf101Scf00500g10031 Peinf101Scf01031g04005 Peinf101Scf00091g27006 Peinf101Scf00080g01002 Peinf101Scf00439g01018 Peinf101Scf04090g00022 Peinf101Scf00813g01024 Peinf101Scf00914g06033 Peinf101Scf00347g13023 Peinf101Scf01180g02001 Peinf101Scf02099g01006 Peinf101Scf02687g00039 Peinf101Scf02585g00011 Peinf101Scf00295g00002 Peinf101Scf01533g01034 Peinf101Scf01836g10028 Peinf101Scf06199g00016 Peinf101Scf00529g02007 Peinf101Scf00071g22008
Peinf101Scf01605g05009 Peinf101Scf00482g04002 Peinf101Scf01255g01006 Peinf101Scf00625g09014 Peinf101Scf05146g00012 Peinf101Scf00665g17025 Peinf101Ctg13584446g00001 Peinf101Scf02266g01028 Peinf101Scf01836g08025 Peinf101Scf00339g06026 Peinf101Scf01537g01004 Peinf101Scf00032g23003 Peinf101Scf00571g25009 Peinf101Scf00167g04015 Peinf101Scf00713g11020 Peinf101Scf00287g10023 Peinf101Scf00234g10010 Peinf101Scf00393g05006 Peinf101Scf06810g00017 Peinf101Scf01822g06005 Peinf101Scf00056g11020 Peinf101Scf04149g00001 Peinf101Scf00816g03022 Peinf101Ctg13057409g00001 Peinf101Scf05095t02003
Peinf101Scf00019g25048 Peinf101Scf00129g01021 Peinf101Scf00056g01005 Peinf101Scf03550g00012 Peinf101Scf00506g10019 Peinf101Scf05020g00044 Peinf101Scf02591g00040 Peinf101Scf00208g01014 Peinf101Scf03221g00021 Peinf101Scf00049g12006 Peinf101Scf01118g09006 Peinf101Scf00471g07015 Peinf101Scf00879g00010 Peinf101Scf00297g02013 Peinf101Scf02602g02043 Peinf101Scf00055g02007 Peinf101Scf05774g00011 Peinf101Scf00284g01019 Peinf101Scf00931g05046 Peinf101Scf01164g06015 Peinf101Scf00984g04026 Peinf101Scf00835g10023 Peinf101Scf00694g01001 Peinf101Scf01326t07003 Peinf101Scf01005g01017
Peinf101Scf05305g00002 Peinf101Scf02602g02034 Peinf101Scf00437g08009 Peinf101Scf04403g01014 Peinf101Scf00001g28004 Peinf101Scf00923g01007 Peinf101Scf01161g00012 Peinf101Scf00504g15019 Peinf101Scf02502g04040 Peinf101Scf05587g00004 Peinf101Scf00652g03017 Peinf101Scf01149g06010 Peinf101Scf00824g07047 Peinf101Scf00475g00011 Peinf101Scf01889g16028 Peinf101Scf00434g06025 Peinf101Scf00091g24002 Peinf101Scf00664g01019 Peinf101Scf00140g33011 Peinf101Scf03954g00016 Peinf101Scf00030g02009 Peinf101Scf02332g01013 Peinf101Scf00055g19018 Peinf101Scf01226g01048 Peinf101Scf00925g19005
Peinf101Ctg12605221g00001 Peinf101Scf06610g00026 Peinf101Scf00962g23038 Peinf101Scf00475g02002 Peinf101Scf01317g10002 Peinf101Scf02272g00044 Peinf101Scf01985g03018 Peinf101Scf00789g00016 Peinf101Scf00872g05014 Peinf101Scf00373g12022 Peinf101Scf00606g10026 Peinf101Scf00284g02022 Peinf101Ctg12605525g00001 Peinf101Scf00879g14004 Peinf101Scf00001g00023 Peinf101Scf00540g07022 Peinf101Scf00771g07001 Peinf101Scf03301g00021 Peinf101Scf01047g06008 Peinf101Scf00590g39009 Peinf101Scf00618g04004 Peinf101Scf00145g05003 Peinf101Scf00439g02012 Peinf101Scf00107g00019 Peinf101Scf00118g01012
Peinf101Scf02093g04016 Peinf101Scf02339g07017 Peinf101Scf01574g02001 Peinf101Scf02317g00060 Peinf101Scf00906g04002 Peinf101Scf00590g16026 Peinf101Scf01462g01021 Peinf101Scf00878g04014 Peinf101Scf02720g00019 Peinf101Scf00835g07014 Peinf101Scf00434g11042 Peinf101Scf00930g00027 Peinf101Scf00559g12002 Peinf101Scf02138g01003 Peinf101Scf00150g02017 Peinf101Scf00962g16030 Peinf101Scf01248g03005 Peinf101Scf01179g00009 Peinf101Scf00930g07010 Peinf101Scf00049g10024 Peinf101Scf12583g00007 Peinf101Scf00218g00010 Peinf101Scf03852g00008 Peinf101Scf00762g10008 Peinf101Scf00457g20001
Peinf101Scf01452g14026 Peinf101Ctg13370404g00001 Peinf101Scf01740g00004 Peinf101Scf03794g00020 Peinf101Scf00578g01011 Peinf101Scf00251g13017 Peinf101Scf07386g00014

Regulon: Peinf101Scf01997g00005 targets
